Organism: Mus musculus (translated from human by orthology)

Regulation collected from pathway and interaction resources:
Chek1 (Serine/threonine-protein kinase Chk1) acts on [this gene product] [PhosphoSite, SIGNOR, iPTMnet; PMID 21699177]
Grk5 (G protein-coupled receptor kinase 5) inhibits [this gene product] [HPRD, PhosphoPoint, PhosphoSite, SIGNOR, iPTMnet; PMID 10852916]
Plk1 (Serine/threonine-protein kinase PLK1) inhibits [this gene product] [HPRD, PhosphoSite, SIGNOR, iPTMnet; PMID 19889641]
Plk2 (Serine/threonine-protein kinase PLK2) inhibits [this gene product] [HPRD, PhosphoSite, SIGNOR, iPTMnet; PMID 19889641]
Plk3 inhibits [this gene product] [HPRD, PhosphoSite, SIGNOR, iPTMnet; PMID 19889641]
Signalling regulators without a cited paper, each acts on [this gene product]: Grk2 [dbPTM]
Mtf1 (Metal regulatory transcription factor 1) induces transcription of [this gene product] [ExTRI, TRRUST, DoRothEA confidence D; PMID 21386983]
Phosphorylation at Ser117 by Plk3 [SIGNOR; PMID 19889641]; Plk2 [SIGNOR; PMID 19889641]; Grk5 [SIGNOR; PMID 10852916]; Plk1 [SIGNOR; PMID 19889641]
Phosphorylation at Tyr126 by Chek1 [PhosphoSite, SIGNOR; PMID 21699177]
Binding partners, no direction known: Cenpt [HPRD, SPIKE; PMID 16169070]; Morn4 [HuRI, IntAct; PMID 32296183, 32814053]

Target: Sncb
Identifier: Q91ZZ3
Protein name: Beta-synuclein